Organism: Helianthus annuus
Source: MapMan bin assignment (PLAZA 5.0)

Genes assigned to this bin (2):
- HanXRQChr08g0209131
- HanXRQChr15g0488511

MapMan bin: External stimuli response > symbiont > lipid biosynthesis > glycerol-3-phosphate acyl transferase (RAM2)
Identifier: 26.10.3.2
Parent bin: External stimuli response > symbiont > lipid biosynthesis
